# Carotenoid biosynthesis - Allosaccharopolyspora coralli
KEGG pathway sace00906
Organism: Allosaccharopolyspora coralli (Prokaryotes > Bacteria > Actinomycetota > Allosaccharopolyspora)
Projected from a reference pathway through KEGG orthologs, so not all of it need apply to this organism.
Class: Metabolism > Metabolism of terpenoids and polyketides

## Lycopene biosynthesis, geranylgeranyl-PP => lycopene (module M00097, complete in this genome)
1. Geranylgeranyl diphosphate => Prephytoene diphosphate. 2 Geranylgeranyl diphosphate <=> Diphosphate + Prephytoene diphosphate (R02065, EC 2.5.1.32). Catalysed by 15-cis-phytoene synthase: GIY23_11575.
2. Prephytoene diphosphate => 15-cis-Phytoene. Prephytoene diphosphate <=> Diphosphate + 15-cis-Phytoene (R04218, EC 2.5.1.32). Catalysed by 15-cis-phytoene synthase: GIY23_11575.
3. 15-cis-Phytoene => 15,9'-dicis-Phytofluene. Reaction R09653. No gene is listed for this step.
4. 15,9'-dicis-Phytofluene => 9,15,9'-tricis-zeta-Carotene. Reaction R09654. No gene is listed for this step.
5. 9,15,9'-tricis-zeta-Carotene => 9,9'-dicis-zeta-Carotene. Reaction R09655. No gene is listed for this step.
6. 9,9'-dicis-zeta-Carotene => 7,9,9'-tricis-Neurosporene. Reaction R09656. No gene is listed for this step.
7. 7,9,9'-tricis-Neurosporene => 7,9,7',9'-tetracis-Lycopene. Reaction R09658. No gene is listed for this step.
8. 7,9,7',9'-tetracis-Lycopene => Lycopene. Reaction R07512. No gene is listed for this step.
9. From the product of step 2: 15-cis-Phytoene => all-trans-Phytofluene. 15-cis-Phytoene + Acceptor <=> all-trans-Phytofluene + Reduced acceptor (R09692, EC 1.3.99.28, 1.3.99.29, 1.3.99.31). Catalysed by phytoene desaturase: crtI (GIY23_07785).
10. all-trans-Phytofluene => all-trans-zeta-Carotene. all-trans-Phytofluene + Acceptor <=> all-trans-zeta-Carotene + Reduced acceptor (R04787, EC 1.3.99.28, 1.3.99.29, 1.3.99.31). Catalysed by phytoene desaturase: crtI.
11. all-trans-zeta-Carotene => all-trans-Neurosporene. all-trans-zeta-Carotene + Reduced acceptor + Oxygen <=> all-trans-Neurosporene + 2 H2O + Acceptor (R04798, EC 1.3.99.26, 1.3.99.28, 1.3.99.31). Catalysed by phytoene desaturase: crtI.
12. all-trans-Neurosporene => Lycopene. all-trans-Neurosporene + Reduced acceptor + Oxygen <=> Lycopene + Acceptor + 2 H2O (R04800, EC 1.3.99.26, 1.3.99.31). Catalysed by phytoene desaturase: crtI.

## Zeaxanthin biosynthesis, lycopene => beta-carotene => zeaxanthin (module M01045, partly present)
1. Lycopene <=> gamma-Carotene (R05341, EC 5.5.1.19). Catalysed by lycopene beta-cyclase: GIY23_09675.
2. gamma-Carotene <=> beta-Carotene (R03824, EC 5.5.1.19). Catalysed by lycopene beta-cyclase: GIY23_09675.
3. beta-Carotene => beta-Cryptoxanthin. Reaction R07558. No gene is listed for this step.
4. beta-Cryptoxanthin => Zeaxanthin. Reaction R07559. No gene is listed for this step.

## Further reactions
- delta-Carotene <=> alpha-Carotene (R06962, EC 5.5.1.19). Catalysed by lycopene beta-cyclase: GIY23_09675.
- Prephytoene diphosphate => 15-cis-Phytoene. Prephytoene diphosphate <=> all-trans-Phytoene + Diphosphate (R07270, EC 2.5.1.32). Catalysed by 15-cis-phytoene synthase: GIY23_11575.
- all-trans-Neurosporene <=> beta-Zeacarotene (R04801, EC 5.5.1.19). Catalysed by lycopene beta-cyclase: GIY23_09675.
- beta-Zeacarotene <=> 7,8-Dihydro-beta-carotene (R07856, EC 5.5.1.19). Catalysed by lycopene beta-cyclase: GIY23_09675.
- gamma-Carotene => Chlorobactene. gamma-Carotene + 2 Acceptor <=> Chlorobactene + 2 Reduced acceptor (R07541, EC 1.3.99.39). Catalysed by carotenoid phi-ring synthase / carotenoid chi-ring synthase: GIY23_11585.
- beta-Carotene => beta-Isorenieratene. beta-Carotene + 2 Acceptor <=> beta-Isorenieratene + 2 Reduced acceptor (R07857, EC 1.3.99.39). Catalysed by carotenoid phi-ring synthase / carotenoid chi-ring synthase: GIY23_11585.
- beta-Isorenieratene => Isorenieratene. beta-Isorenieratene + 2 Acceptor <=> Isorenieratene + 2 Reduced acceptor (R07858, EC 1.3.99.39). Catalysed by carotenoid phi-ring synthase / carotenoid chi-ring synthase: GIY23_11585.

## Modules complete in this genome
- Lycopene biosynthesis, geranylgeranyl-PP => lycopene (M00097)
